IMP biosynthesis via salvage pathway in Marinomonas pollencensis

Class: Purine metabolism. Proteins placed by automatic annotation (unreviewed entries).

Sub-pathway: IMP from inosine
Step 1 of 1: inosine kinase (EC 2.7.1.73). Genes: gsk (DFP81_104270, A0A3E0DNQ3)
  guanosine + ATP = GMP + ADP + H(+) [RHEA:27710]
  inosine + ATP = IMP + ADP + H(+) [RHEA:21140]
